AGORA2 Megasphaera elsdenii DSM 20460: Cholesterol metabolism
Organism: Megasphaera elsdenii DSM 20460
4 reactions and 4 genes.
Reactions are grouped by the subsystem they have in other AGORA2 strains.

reaction | equation | compartment | EC | gene rule | PMID
DMATT: Dimethylallyltranstransferase | Dimethylallyl diphosphate + Isopentenyl diphosphate => Geranyl diphosphate + Diphosphate | cytoplasm | 2.5.1.1 | g.28311.CDS.1022 and g.28311.CDS.1022 and unknown gene and g.28311.CDS.1022 | -
GRTT: Geranyltranstransferase | Geranyl diphosphate + Isopentenyl diphosphate => Farnesyl diphosphate + Diphosphate | cytoplasm | 2.5.1.10 | g.28311.CDS.1022 and g.28311.CDS.1022 and unknown gene and g.28311.CDS.1022 | -
FRTT: Farnesyltranstransferase | Farnesyl diphosphate + Isopentenyl diphosphate => 2-trans,6-trans,10-trans-geranylgeranyl diphosphate(3-) + Diphosphate | cytoplasm | 2.5.1.29 | g.28311.CDS.1883 or g.28311.CDS.1022 or g.28311.CDS.1278 | -
FT: Farnesyltranstransferase (Trans, Trans, Cis-Geranylgeranyl Diphosphate-Generating) | Farnesyl diphosphate + Isopentenyl diphosphate => Diphosphate + trans,trans,cis-Geranylgeranyl diphosphate | cytoplasm | 2.5.1.- | g.28311.CDS.1945 | -

Genes: g.28311.CDS.1022, g.28311.CDS.1883, g.28311.CDS.1278, g.28311.CDS.1945